Organism: Arthrobacter cheniae. Proteins placed by automatic annotation (unreviewed entries).

Member: phosphoenolpyruvate carboxykinase (GTP) (EC 4.1.1.32). Genes: pckG (D6T63_08120, A0A3A5MCC1)
  oxaloacetate + GTP = phosphoenolpyruvate + GDP + CO2 [RHEA:10388]
Member: fructose-bisphosphatase (EC 3.1.3.11). Genes: glpX (D6T63_07100, A0A3A5M7W3)
  beta-D-fructose 1,6-bisphosphate + H2O = beta-D-fructose 6-phosphate + phosphate [RHEA:11064]
Member: triose-phosphate isomerase (EC 5.3.1.1). Genes: tpiA (D6T63_10300, A0A3A5MAE1)
  D-glyceraldehyde 3-phosphate = dihydroxyacetone phosphate [RHEA:18585]

Pathway: gluconeogenesis (carbohydrate biosynthesis) in Arthrobacter cheniae.
